[NiFe] hydrogenase maturation in Acidithiobacillus thiooxidans ATCC 19377

Class: Protein modification. Proteins placed by automatic annotation (unreviewed entries).

Member. Genes: hypF (GCD22_01803, A0A5P9XPX2)
  C-terminal L-cysteinyl-[HypE protein] + carbamoyl phosphate + ATP + H2O = C-terminal S-carboxamide-L-cysteinyl-[HypE protein] + AMP + phosphate + diphosphate + H(+) [RHEA:55636]
